Pathway: Fatty acid biosynthesis - Diaphorobacter sp. HDW4A
KEGG pathway dih00061
Organism: Diaphorobacter sp. HDW4A (Prokaryotes > Bacteria > Betaproteobacteria > Diaphorobacter)
Derived from the reference map by orthology, which does not show that the pathway is active here.
Class: Metabolism > Lipid metabolism

## Fatty acid biosynthesis, elongation (module M00083, complete in this genome)
(1) Acetyl-[acyl-carrier protein] + Malonyl-[acyl-carrier protein] => Acetoacetyl-[acp]. Acetyl-[acyl-carrier protein] + Malonyl-[acyl-carrier protein] <=> Acetoacetyl-[acp] + CO2 + Acyl-carrier protein (R04355, EC 2.3.1.179, 2.3.1.41). Catalysed by 3-oxoacyl-[acyl-carrier-protein] synthase I: G7047_13250, G7047_14430, fabB (G7047_19625), G7047_24270; 3-oxoacyl-[acyl-carrier-protein] synthase II: G7047_14415, fabF (G7047_27800), fabF (G7047_01170).
(2) Acetoacetyl-[acp] <=> (3R)-3-Hydroxybutanoyl-[acyl-carrier protein]. (3R)-3-Hydroxybutanoyl-[acyl-carrier protein] + NADP+ <=> Acetoacetyl-[acp] + NADPH + H+ (R04533, EC 1.1.1.100). Catalysed by 3-oxoacyl-[acyl-carrier protein] reductase: fabG (G7047_14420), G7047_14520, G7047_18985, G7047_21150, G7047_26175, G7047_26555, G7047_28640, G7047_00920, fabG (G7047_01160), G7047_07625, G7047_09015, G7047_10020, G7047_11790.
(3) (3R)-3-Hydroxybutanoyl-[acyl-carrier protein] <=> But-2-enoyl-[acyl-carrier protein]. (3R)-3-Hydroxybutanoyl-[acyl-carrier protein] <=> But-2-enoyl-[acyl-carrier protein] + H2O (R04428, EC 4.2.1.59). Catalysed by 3-hydroxyacyl-[acyl-carrier protein] dehydratase / trans-2-decenoyl-[acyl-carrier protein] isomerase: fabA (G7047_19630); 3-hydroxyacyl-[acyl-carrier-protein] dehydratase: fabZ (G7047_12690).
(4) But-2-enoyl-[acyl-carrier protein] <=> Butyryl-[acp]. Butyryl-[acp] + NAD+ <=> But-2-enoyl-[acyl-carrier protein] + NADH + H+ (R04429, EC 1.3.1.9). Catalysed by enoyl-[acyl-carrier protein] reductase I: fabI (G7047_11745); enoyl-[acyl-carrier protein] reductase II: G7047_07890. Alternatively: Butyryl-[acp] + NADP+ <=> But-2-enoyl-[acyl-carrier protein] + NADPH + H+ (R04430, EC 1.3.1.10). Catalysed by enoyl-[acyl-carrier protein] reductase I: fabI.
(5) Butyryl-[acp] + Malonyl-[acyl-carrier protein] => 3-Oxohexanoyl-[acp]. Butyryl-[acp] + Malonyl-[acyl-carrier protein] <=> 3-Oxohexanoyl-[acp] + CO2 + Acyl-carrier protein (R04952, EC 2.3.1.179, 2.3.1.41). Catalysed by 3-oxoacyl-[acyl-carrier-protein] synthase I: G7047_13250, G7047_14430, fabB, G7047_24270; 3-oxoacyl-[acyl-carrier-protein] synthase II: G7047_14415, fabF.
(6) 3-Oxohexanoyl-[acp] <=> (3R)-3-Hydroxyhexanoyl-[acyl-carrier protein]. (3R)-3-Hydroxyhexanoyl-[acyl-carrier protein] + NADP+ <=> 3-Oxohexanoyl-[acp] + NADPH + H+ (R04953, EC 1.1.1.100). Catalysed by 3-oxoacyl-[acyl-carrier protein] reductase: fabG, G7047_14520, G7047_18985, G7047_21150, G7047_26175, G7047_26555, G7047_28640, G7047_00920, G7047_07625, G7047_09015, G7047_10020, G7047_11790.
(7) (3R)-3-Hydroxyhexanoyl-[acyl-carrier protein] <=> trans-Hex-2-enoyl-[acp]. (3R)-3-Hydroxyhexanoyl-[acyl-carrier protein] <=> trans-Hex-2-enoyl-[acp] + H2O (R04954, EC 4.2.1.59). Catalysed by 3-hydroxyacyl-[acyl-carrier protein] dehydratase / trans-2-decenoyl-[acyl-carrier protein] isomerase: fabA; 3-hydroxyacyl-[acyl-carrier-protein] dehydratase: fabZ.
(8) trans-Hex-2-enoyl-[acp] <=> Hexanoyl-[acp]. Hexanoyl-[acp] + NAD+ <=> trans-Hex-2-enoyl-[acp] + NADH + H+ (R04955, EC 1.3.1.9). Catalysed by enoyl-[acyl-carrier protein] reductase I: fabI; enoyl-[acyl-carrier protein] reductase II: G7047_07890. Alternatively: Hexanoyl-[acp] + NADP+ <=> trans-Hex-2-enoyl-[acp] + NADPH + H+ (R04956, EC 1.3.1.10). Catalysed by enoyl-[acyl-carrier protein] reductase I: fabI.
(9) Hexanoyl-[acp] + Malonyl-[acyl-carrier protein] => 3-Oxooctanoyl-[acp]. Hexanoyl-[acp] + Malonyl-[acyl-carrier protein] <=> 3-Oxooctanoyl-[acp] + CO2 + Acyl-carrier protein (R04957, EC 2.3.1.179, 2.3.1.41). Catalysed by 3-oxoacyl-[acyl-carrier-protein] synthase I: G7047_13250, G7047_14430, fabB, G7047_24270; 3-oxoacyl-[acyl-carrier-protein] synthase II: G7047_14415, fabF.
(10) 3-Oxooctanoyl-[acp] <=> (3R)-3-Hydroxyoctanoyl-[acyl-carrier protein]. (3R)-3-Hydroxyoctanoyl-[acyl-carrier protein] + NADP+ <=> 3-Oxooctanoyl-[acp] + NADPH + H+ (R04536, EC 1.1.1.100). Catalysed by 3-oxoacyl-[acyl-carrier protein] reductase: fabG, G7047_14520, G7047_18985, G7047_21150, G7047_26175, G7047_26555, G7047_28640, G7047_00920, G7047_07625, G7047_09015, G7047_10020, G7047_11790.
(11) (3R)-3-Hydroxyoctanoyl-[acyl-carrier protein] <=> trans-Oct-2-enoyl-[acp]. (3R)-3-Hydroxyoctanoyl-[acyl-carrier protein] <=> trans-Oct-2-enoyl-[acp] + H2O (R04537, EC 4.2.1.59). Catalysed by 3-hydroxyacyl-[acyl-carrier protein] dehydratase / trans-2-decenoyl-[acyl-carrier protein] isomerase: fabA; 3-hydroxyacyl-[acyl-carrier-protein] dehydratase: fabZ.
(12) trans-Oct-2-enoyl-[acp] <=> Octanoyl-[acp]. Octanoyl-[acp] + NAD+ <=> trans-Oct-2-enoyl-[acp] + NADH + H+ (R04958, EC 1.3.1.9). Catalysed by enoyl-[acyl-carrier protein] reductase I: fabI; enoyl-[acyl-carrier protein] reductase II: G7047_07890. Alternatively: Octanoyl-[acp] + NADP+ <=> trans-Oct-2-enoyl-[acp] + NADPH + H+ (R04959, EC 1.3.1.10). Catalysed by enoyl-[acyl-carrier protein] reductase I: fabI.
(13) Octanoyl-[acp] + Malonyl-[acyl-carrier protein] => 3-Oxodecanoyl-[acp]. Octanoyl-[acp] + Malonyl-[acyl-carrier protein] <=> 3-Oxodecanoyl-[acp] + CO2 + Acyl-carrier protein (R04960, EC 2.3.1.179, 2.3.1.41). Catalysed by 3-oxoacyl-[acyl-carrier-protein] synthase I: G7047_13250, G7047_14430, fabB, G7047_24270; 3-oxoacyl-[acyl-carrier-protein] synthase II: G7047_14415, fabF.
(14) 3-Oxodecanoyl-[acp] <=> (3R)-3-Hydroxydecanoyl-[acyl-carrier protein]. (3R)-3-Hydroxydecanoyl-[acyl-carrier protein] + NADP+ <=> 3-Oxodecanoyl-[acp] + NADPH (R04534, EC 1.1.1.100). Catalysed by 3-oxoacyl-[acyl-carrier protein] reductase: fabG, G7047_14520, G7047_18985, G7047_21150, G7047_26175, G7047_26555, G7047_28640, G7047_00920, G7047_07625, G7047_09015, G7047_10020, G7047_11790.
(15) (3R)-3-Hydroxydecanoyl-[acyl-carrier protein] <=> trans-Dec-2-enoyl-[acp]. (3R)-3-Hydroxydecanoyl-[acyl-carrier protein] <=> trans-Dec-2-enoyl-[acp] + H2O (R04535, EC 4.2.1.59). Catalysed by 3-hydroxyacyl-[acyl-carrier protein] dehydratase / trans-2-decenoyl-[acyl-carrier protein] isomerase: fabA; 3-hydroxyacyl-[acyl-carrier-protein] dehydratase: fabZ.
(16) trans-Dec-2-enoyl-[acp] <=> Decanoyl-[acp]. Decanoyl-[acp] + NAD+ <=> trans-Dec-2-enoyl-[acp] + NADH + H+ (R04961, EC 1.3.1.9). Catalysed by enoyl-[acyl-carrier protein] reductase I: fabI; enoyl-[acyl-carrier protein] reductase II: G7047_07890. Alternatively: Decanoyl-[acp] + NADP+ <=> trans-Dec-2-enoyl-[acp] + NADPH + H+ (R04962, EC 1.3.1.10). Catalysed by enoyl-[acyl-carrier protein] reductase I: fabI.
(17) Decanoyl-[acp] + Malonyl-[acyl-carrier protein] => 3-Oxododecanoyl-[acp]. Decanoyl-[acp] + Malonyl-[acyl-carrier protein] <=> 3-Oxododecanoyl-[acp] + CO2 + Acyl-carrier protein (R04963, EC 2.3.1.179, 2.3.1.41). Catalysed by 3-oxoacyl-[acyl-carrier-protein] synthase I: G7047_13250, G7047_14430, fabB, G7047_24270; 3-oxoacyl-[acyl-carrier-protein] synthase II: G7047_14415, fabF.
(18) 3-Oxododecanoyl-[acp] <=> (3R)-3-Hydroxydodecanoyl-[acyl-carrier protein]. (3R)-3-Hydroxydodecanoyl-[acyl-carrier protein] + NADP+ <=> 3-Oxododecanoyl-[acp] + NADPH + H+ (R04964, EC 1.1.1.100). Catalysed by 3-oxoacyl-[acyl-carrier protein] reductase: fabG, G7047_14520, G7047_18985, G7047_21150, G7047_26175, G7047_26555, G7047_28640, G7047_00920, G7047_07625, G7047_09015, G7047_10020, G7047_11790.
(19) (3R)-3-Hydroxydodecanoyl-[acyl-carrier protein] <=> trans-Dodec-2-enoyl-[acp]. (3R)-3-Hydroxydodecanoyl-[acyl-carrier protein] <=> trans-Dodec-2-enoyl-[acp] + H2O (R04965, EC 4.2.1.59). Catalysed by 3-hydroxyacyl-[acyl-carrier protein] dehydratase / trans-2-decenoyl-[acyl-carrier protein] isomerase: fabA; 3-hydroxyacyl-[acyl-carrier-protein] dehydratase: fabZ.
(20) trans-Dodec-2-enoyl-[acp] <=> Dodecanoyl-[acyl-carrier protein]. Dodecanoyl-[acyl-carrier protein] + NAD+ <=> trans-Dodec-2-enoyl-[acp] + NADH + H+ (R04724, EC 1.3.1.9). Catalysed by enoyl-[acyl-carrier protein] reductase I: fabI; enoyl-[acyl-carrier protein] reductase II: G7047_07890. Alternatively: Dodecanoyl-[acyl-carrier protein] + NADP+ <=> trans-Dodec-2-enoyl-[acp] + NADPH + H+ (R04725, EC 1.3.1.10). Catalysed by enoyl-[acyl-carrier protein] reductase I: fabI.
(21) Dodecanoyl-[acyl-carrier protein] + Malonyl-[acyl-carrier protein] => 3-Oxotetradecanoyl-[acp]. Dodecanoyl-[acyl-carrier protein] + Malonyl-[acyl-carrier protein] <=> 3-Oxotetradecanoyl-[acp] + CO2 + Acyl-carrier protein (R04726, EC 2.3.1.179, 2.3.1.41). Catalysed by 3-oxoacyl-[acyl-carrier-protein] synthase I: G7047_13250, G7047_14430, fabB, G7047_24270; 3-oxoacyl-[acyl-carrier-protein] synthase II: G7047_14415, fabF.
(22) 3-Oxotetradecanoyl-[acp] <=> (3R)-3-Hydroxytetradecanoyl-[acyl-carrier protein]. (3R)-3-Hydroxytetradecanoyl-[acyl-carrier protein] + NADP+ <=> 3-Oxotetradecanoyl-[acp] + NADPH + H+ (R04566, EC 1.1.1.100). Catalysed by 3-oxoacyl-[acyl-carrier protein] reductase: fabG, G7047_14520, G7047_18985, G7047_21150, G7047_26175, G7047_26555, G7047_28640, G7047_00920, G7047_07625, G7047_09015, G7047_10020, G7047_11790.
(23) (3R)-3-Hydroxytetradecanoyl-[acyl-carrier protein] <=> trans-Tetradec-2-enoyl-[acp]. (3R)-3-Hydroxytetradecanoyl-[acyl-carrier protein] <=> trans-Tetradec-2-enoyl-[acp] + H2O (R04568, EC 4.2.1.59). Catalysed by 3-hydroxyacyl-[acyl-carrier protein] dehydratase / trans-2-decenoyl-[acyl-carrier protein] isomerase: fabA; 3-hydroxyacyl-[acyl-carrier-protein] dehydratase: fabZ.
(24) trans-Tetradec-2-enoyl-[acp] <=> Tetradecanoyl-[acp]. Tetradecanoyl-[acp] + NAD+ <=> trans-Tetradec-2-enoyl-[acp] + NADH + H+ (R04966, EC 1.3.1.9). Catalysed by enoyl-[acyl-carrier protein] reductase I: fabI; enoyl-[acyl-carrier protein] reductase II: G7047_07890. Alternatively: Tetradecanoyl-[acp] + NADP+ <=> trans-Tetradec-2-enoyl-[acp] + NADPH + H+ (R04967, EC 1.3.1.10). Catalysed by enoyl-[acyl-carrier protein] reductase I: fabI.
(25) Tetradecanoyl-[acp] + Malonyl-[acyl-carrier protein] => 3-Oxohexadecanoyl-[acp]. Tetradecanoyl-[acp] + Malonyl-[acyl-carrier protein] <=> 3-Oxohexadecanoyl-[acp] + CO2 + Acyl-carrier protein (R04968, EC 2.3.1.179, 2.3.1.41). Catalysed by 3-oxoacyl-[acyl-carrier-protein] synthase I: G7047_13250, G7047_14430, fabB, G7047_24270; 3-oxoacyl-[acyl-carrier-protein] synthase II: G7047_14415, fabF.
(26) 3-Oxohexadecanoyl-[acp] <=> (3R)-3-Hydroxypalmitoyl-[acyl-carrier protein]. (3R)-3-Hydroxypalmitoyl-[acyl-carrier protein] + NADP+ <=> 3-Oxohexadecanoyl-[acp] + NADPH + H+ (R04543, EC 1.1.1.100). Catalysed by 3-oxoacyl-[acyl-carrier protein] reductase: fabG, G7047_14520, G7047_18985, G7047_21150, G7047_26175, G7047_26555, G7047_28640, G7047_00920, G7047_07625, G7047_09015, G7047_10020, G7047_11790.
(27) (3R)-3-Hydroxypalmitoyl-[acyl-carrier protein] <=> trans-Hexadec-2-enoyl-[acp]. (3R)-3-Hydroxypalmitoyl-[acyl-carrier protein] <=> trans-Hexadec-2-enoyl-[acp] + H2O (R04544, EC 4.2.1.59). Catalysed by 3-hydroxyacyl-[acyl-carrier protein] dehydratase / trans-2-decenoyl-[acyl-carrier protein] isomerase: fabA; 3-hydroxyacyl-[acyl-carrier-protein] dehydratase: fabZ.
(28) trans-Hexadec-2-enoyl-[acp] <=> Hexadecanoyl-[acp]. Hexadecanoyl-[acp] + NAD+ <=> trans-Hexadec-2-enoyl-[acp] + NADH + H+ (R04969, EC 1.3.1.9). Catalysed by enoyl-[acyl-carrier protein] reductase I: fabI; enoyl-[acyl-carrier protein] reductase II: G7047_07890. Alternatively: Hexadecanoyl-[acp] + NADP+ <=> trans-Hexadec-2-enoyl-[acp] + NADPH + H+ (R04970, EC 1.3.1.10). Catalysed by enoyl-[acyl-carrier protein] reductase I: fabI.

## Fatty acid biosynthesis, initiation (module M00082, complete in this genome)
(1) Acetyl-CoA <=> Malonyl-CoA. ATP + Acetyl-CoA + HCO3- <=> ADP + Orthophosphate + Malonyl-CoA (R00742, EC 6.4.1.2). Catalysed by acetyl-CoA carboxylase, biotin carboxylase subunit: G7047_24525, accC (G7047_28115); acetyl-CoA carboxylase carboxyl transferase subunit alpha: G7047_05260; acetyl-CoA carboxylase carboxyl transferase subunit beta: G7047_01330; acetyl-CoA carboxylase biotin carboxyl carrier protein: G7047_28110; acetyl-CoA/propionyl-CoA/long-chain acyl-CoA carboxylase, biotin carboxylase, biotin carboxyl carrier protein: G7047_19920.
(2) Malonyl-CoA => Malonyl-[acyl-carrier protein]. Malonyl-CoA + Acyl-carrier protein <=> CoA + Malonyl-[acyl-carrier protein] (R01626, EC 2.3.1.39). Catalysed by [acyl-carrier-protein] S-malonyltransferase: fabD (G7047_01155).
(3) From the substrate of step 1: Acetyl-CoA => Acetyl-[acyl-carrier protein]. Reaction R01624. No gene is listed for this step.
(4) Acetyl-[acyl-carrier protein] + Malonyl-[acyl-carrier protein] => Acetoacetyl-[acp]. Reaction R04355 (G7047_13250, G7047_14430, fabB, G7047_24270, G7047_14415, fabF), as in step 1 of module M00083.
Alternative to steps 3-4: Acetyl-CoA + Malonyl-[acyl-carrier protein] => Acetoacetyl-[acp]. Acetyl-CoA + Malonyl-[acyl-carrier protein] <=> Acetoacetyl-[acp] + CoA + CO2 (R10707, EC 2.3.1.180). Catalysed by 3-oxoacyl-[acyl-carrier-protein] synthase III: G7047_01150.

## Further reactions
Hexadecanoic acid => Palmitoyl-CoA. ATP + Hexadecanoic acid + CoA <=> AMP + Palmitoyl-CoA + Diphosphate (R01280, EC 6.2.1.3). Catalysed by long-chain-fatty-acid---CoA ligase: G7047_17895, G7047_20110, G7047_20905, G7047_26630, G7047_05790, G7047_08190, G7047_11370.
Acyl-[acyl-carrier protein] + Malonyl-[acyl-carrier protein] => 3-Oxoacyl-[acyl-carrier protein]. Acyl-[acyl-carrier protein] + Malonyl-[acyl-carrier protein] <=> 3-Oxoacyl-[acyl-carrier protein] + CO2 + Acyl-carrier protein (R02768, EC 2.3.1.179, 2.3.1.41). Catalysed by 3-oxoacyl-[acyl-carrier-protein] synthase I: G7047_13250, G7047_14430, fabB, G7047_24270; 3-oxoacyl-[acyl-carrier-protein] synthase II: G7047_14415, fabF.
3-Oxoacyl-[acyl-carrier protein] <=> (3R)-3-Hydroxyacyl-[acyl-carrier protein]. (3R)-3-Hydroxyacyl-[acyl-carrier protein] + NADP+ <=> 3-Oxoacyl-[acyl-carrier protein] + NADPH + H+ (R02767, EC 1.1.1.100). Catalysed by 3-oxoacyl-[acyl-carrier protein] reductase: fabG, G7047_14520, G7047_18985, G7047_21150, G7047_26175, G7047_26555, G7047_28640, G7047_00920, G7047_07625, G7047_09015, G7047_10020, G7047_11790.
(3R)-3-Hydroxyacyl-[acyl-carrier protein] <=> trans-2,3-Dehydroacyl-[acyl-carrier protein]. (3R)-3-Hydroxyacyl-[acyl-carrier protein] <=> trans-2,3-Dehydroacyl-[acyl-carrier protein] + H2O (R10208, EC 4.2.1.59). Catalysed by 3-hydroxyacyl-[acyl-carrier protein] dehydratase / trans-2-decenoyl-[acyl-carrier protein] isomerase: fabA; 3-hydroxyacyl-[acyl-carrier-protein] dehydratase: fabZ.
trans-2,3-Dehydroacyl-[acyl-carrier protein] <=> Acyl-[acyl-carrier protein]. Acyl-[acyl-carrier protein] + NAD+ <=> trans-2,3-Dehydroacyl-[acyl-carrier protein] + NADH + H+ (R01403, EC 1.3.1.9). Catalysed by enoyl-[acyl-carrier protein] reductase I: fabI; enoyl-[acyl-carrier protein] reductase II: G7047_07890.
trans-2,3-Dehydroacyl-[acyl-carrier protein] <=> Acyl-[acyl-carrier protein]. Acyl-[acyl-carrier protein] + NADP+ <=> trans-2,3-Dehydroacyl-[acyl-carrier protein] + NADPH + H+ (R01404, EC 1.3.1.10). Catalysed by enoyl-[acyl-carrier protein] reductase I: fabI.
Hexadecanoyl-[acp] + Malonyl-[acyl-carrier protein] => 3-Oxostearoyl-[acp]. Hexadecanoyl-[acp] + Malonyl-[acyl-carrier protein] <=> 3-Oxostearoyl-[acp] + Acyl-carrier protein + CO2 (R07762, EC 2.3.1.179, 2.3.1.41). Catalysed by 3-oxoacyl-[acyl-carrier-protein] synthase I: G7047_13250, G7047_14430, fabB, G7047_24270; 3-oxoacyl-[acyl-carrier-protein] synthase II: G7047_14415, fabF.
3-Oxostearoyl-[acp] <=> (3R)-3-Hydroxyoctadecanoyl-[acyl-carrier protein]. 3-Oxostearoyl-[acp] + NADPH + H+ <=> (3R)-3-Hydroxyoctadecanoyl-[acyl-carrier protein] + NADP+ (R07763, EC 1.1.1.100). Catalysed by 3-oxoacyl-[acyl-carrier protein] reductase: fabG, G7047_14520, G7047_18985, G7047_21150, G7047_26175, G7047_26555, G7047_28640, G7047_00920, G7047_07625, G7047_09015, G7047_10020, G7047_11790.
(3R)-3-Hydroxyoctadecanoyl-[acyl-carrier protein] <=> (2E)-Octadecenoyl-[acp]. (3R)-3-Hydroxyoctadecanoyl-[acyl-carrier protein] <=> (2E)-Octadecenoyl-[acp] + H2O (R07764, EC 2.3.1.-, 4.2.1.-). Catalysed by 3-hydroxyacyl-[acyl-carrier-protein] dehydratase: fabZ.
(2E)-Octadecenoyl-[acp] <=> Octadecanoyl-[acyl-carrier protein]. (2E)-Octadecenoyl-[acp] + NADH + H+ <=> Octadecanoyl-[acyl-carrier protein] + NAD+ (R07765, EC 1.3.1.9). Catalysed by enoyl-[acyl-carrier protein] reductase I: fabI; enoyl-[acyl-carrier protein] reductase II: G7047_07890.
trans-Dec-2-enoyl-[acp] <=> cis-Dec-3-enoyl-[acp] (R07639, EC 5.3.3.14). Catalysed by 3-hydroxyacyl-[acyl-carrier protein] dehydratase / trans-2-decenoyl-[acyl-carrier protein] isomerase: fabA.
Long-chain fatty acid => Long-chain acyl-CoA. ATP + Long-chain fatty acid + CoA <=> AMP + Diphosphate + Long-chain acyl-CoA (R00390, EC 6.2.1.3). Catalysed by long-chain-fatty-acid---CoA ligase: G7047_17895, G7047_20110, G7047_20905, G7047_26630, G7047_05790, G7047_08190, G7047_11370.

## Other genes on the map
G7047_14485: acyl carrier protein [K02078]
G7047_14490: acyl carrier protein [K02078]
acpP (G7047_01165): acyl carrier protein [K02078]

## Modules complete in this genome
beta-Oxidation, acyl-CoA synthesis (M00086)
Fatty acid biosynthesis, initiation (M00082)
Fatty acid biosynthesis, elongation (M00083)
